AGORA2 Fusicatenibacter saccharivorans ERR1022400: Galactose metabolism
Organism: Fusicatenibacter saccharivorans ERR1022400
6 reactions and 16 genes.

1. Galactitol-1-phosphate dehydrogenase (GLTPD), EC 1.1.1.251
   Galactitol 1-phosphate + Nicotinamide adenine dinucleotide <-> proton + Nicotinamide adenine dinucleotide - reduced + D-Tagatose 6-phosphate  (cytosol)
   Genes: ERR1022400.contigs.RAST.CDS.3318
   MetaNetX MNXR2713

2. b-galactosidase (LACZ), EC 3.2.1.23
   Water + Lactose -> D-Galactose + D-glucose  (cytosol)
   Genes: ERR1022400.contigs.RAST.CDS.2567 or ERR1022400.contigs.RAST.CDS.2566 or ERR1022400.contigs.RAST.CDS.2525 or ERR1022400.contigs.RAST.CDS.2908 or ERR1022400.contigs.RAST.CDS.1629 or ERR1022400.contigs.RAST.CDS.494 or ERR1022400.contigs.RAST.CDS.120 or ERR1022400.contigs.RAST.CDS.2652 or ERR1022400.contigs.RAST.CDS.2016 or ERR1022400.contigs.RAST.CDS.493 or ERR1022400.contigs.RAST.CDS.428
   MetaNetX MNXR93705

3. Galactokinase (GALK), EC 2.7.1.6
   ATP + D-Galactose -> ADP + D-galactopyranose 1-phosphate + proton  (cytosol)
   Genes: ERR1022400.contigs.RAST.CDS.2202
   MetaNetX MNXR32659

4. Galactose-1-Phosphate Uridylyltransferase (GALT), EC 2.7.7.10, 2.7.7.64
   D-galactopyranose 1-phosphate + proton + UTP <-> Diphosphate + UDP-D-galactose(2-)  (cytosol)
   Genes: ERR1022400.contigs.RAST.CDS.2201
   Rhea 14212; KEGG R00502; MetaNetX MNXR100014

5. UDPglucose 4-Epimerase (UDPG4E), EC 5.1.3.2
   UDPglucose <-> UDP-D-galactose(2-)  (cytosol)
   Genes: ERR1022400.contigs.RAST.CDS.842 or ERR1022400.contigs.RAST.CDS.2200
   KEGG R00291; MetaNetX MNXR105057

6. UDPglucose-Hexose-1-Phosphate Uridylyltransferase (UGLT), EC 2.7.7.12
   D-galactopyranose 1-phosphate + UDPglucose <-> D-Glucose 1-phosphate + UDP-D-galactose(2-)  (cytosol)
   KEGG R00955; MetaNetX MNXR105090